# C5-Branched dibasic acid metabolism - Ferroplasma acidarmanus
KEGG pathway fac00660
Organism: Ferroplasma acidarmanus (Prokaryotes > Archaea > Thermoplasmatota > Ferroplasma)
The steps and any description are KEGG's general ones. This genome's genes are matched to them by orthology.
Class: Metabolism > Carbohydrate metabolism

Isoleucine biosynthesis, pyruvate => 2-oxobutanoate (module M00535, partly present)
1) Pyruvate => (R)-2-Methylmalate. Reaction R07399. No gene is listed for this step.
2) (R)-2-Methylmalate <=> 2-Methylmaleate. (R)-2-Methylmalate <=> 2-Methylmaleate + H2O (R03896, EC 4.2.1.35). Catalysed by 3-isopropylmalate/(R)-2-methylmalate dehydratase large subunit: FACI_IFERC01G0903, FACI_IFERC01G0950; 3-isopropylmalate/(R)-2-methylmalate dehydratase small subunit: FACI_IFERC01G0904, FACI_IFERC01G0951.
3) 2-Methylmaleate <=> D-erythro-3-Methylmalate. 2-Methylmaleate + H2O <=> D-erythro-3-Methylmalate (R03898, EC 4.2.1.35). Catalysed by 3-isopropylmalate/(R)-2-methylmalate dehydratase large subunit: FACI_IFERC01G0903, FACI_IFERC01G0950; 3-isopropylmalate/(R)-2-methylmalate dehydratase small subunit: FACI_IFERC01G0904, FACI_IFERC01G0951.
4) D-erythro-3-Methylmalate <=> 2-Oxobutanoate. 2-Oxobutanoate + CO2 + NADH + H+ <=> D-erythro-3-Methylmalate + NAD+ (R00994, EC 1.1.1.85). Catalysed by 3-isopropylmalate dehydrogenase: FACI_IFERC01G0952.

Further reactions
Pyruvate => (S)-2-Acetolactate. (S)-2-Acetolactate + CO2 <=> 2 Pyruvate (R00226, EC 2.2.1.6). Catalysed by acetolactate synthase I/II/III large subunit: FACI_IFERC01G0331.
Itaconate <=> Itaconyl-CoA. ATP + Itaconate + CoA <=> ADP + Orthophosphate + Itaconyl-CoA (R02404, EC 6.2.1.5). Catalysed by succinyl-CoA synthetase alpha subunit: FACI_IFERC01G1736; succinyl-CoA synthetase beta subunit: FACI_IFERC01G1735.

Compounds on the reference map, across all species
Pyruvate; Acetyl-CoA; L-Glutamate; 2-Oxoglutarate; Acetate; Glyoxylate; Propanoyl-CoA; 2-Oxobutanoate; cis-Aconitate; Itaconate; Itaconyl-CoA; 4-Methylene-L-glutamate; (R)-Acetoin; (3S)-Citramalyl-CoA; 4-Methylene-L-glutamine; Mesaconate; 2-Methylmaleate; trans-Aconitate; (R)-2-Methylmalate; (S)-2-Methylmalate; 2-Hydroxyglutarate; Propanoyl phosphate; L-threo-3-Methylaspartate; (S)-2-Acetolactate; L-erythro-3-Methylmalyl-CoA; 2-Methylfumaryl-CoA; L-threo-3-Methylmalate; Methyloxaloacetate; D-threo-3-Methylmalate; D-erythro-3-Methylmalate; Parapyruvate; 4-Hydroxy-4-methylglutamate; 4-Methylene-2-oxoglutarate; 4-Methyl-L-glutamate; 2-Hydroxyparaconate

Related pathways
Glycolysis / Gluconeogenesis; Citrate cycle (TCA cycle); Alanine, aspartate and glutamate metabolism; Valine, leucine and isoleucine biosynthesis; Pyruvate metabolism; Propanoate metabolism; Nicotinate and nicotinamide metabolism
